2754695.3 (emmamglass/ProbioticsAndWomensHealth): D-Glutamine and D-glutamate metabolism
Organism: Microvirga mediterraneensis
4 reactions and 6 genes.
The model file names no subsystems; reactions are grouped by the subsystem or pathway that their identifiers have in BiGG, VMH, KEGG or MetaCyc, so a group may be only a fragment of its pathway.
Gene identifiers with a prefix, such as moc:BB934_20385, appear to be sequence matches in KEGG and can belong to other species.

1. Glutamate Racemase (rxn00193_c), EC 5.1.1.3
   L-Glutamate <-> D-Glutamate  (cytosol)
   Genes: moc:BB934_20385

2. UDP-N-acetylmuramoyl-L-alanine:D-glutamate ligase(ADP-forming) (rxn02008_c), EC 6.3.2.9
   UDP-N-acetylmuramoyl-L-alanine + ATP + D-Glutamate -> UDP-N-acetylmuramoyl-L-alanyl-D-glutamate + ADP + Phosphate + H+  (cytosol)
   Genes: moc:BB934_19060

3. D-Glutamine amidohydrolase (rxn01153_c), EC 3.5.1.2, 3.5.1.35, 3.5.1.38
   D-Glutamine + H2O -> NH3 + D-Glutamate  (cytosol)
   Genes: luo:HHL09_16140 or spkc:KC8_15600 or hht:F506_08165

4. UDP-N-acetylmuramate:L-alanine ligase (ADP-forming) (rxn02286_c), EC 6.3.2.8
   ATP + L-Alanine + UDP-MurNAc -> ADP + Phosphate + H+ + UDP-N-acetylmuramoyl-L-alanine  (cytosol)
   Genes: moc:BB934_19075